Protein biosynthesis > ribosome biogenesis > ribosome assembly > ribosomal protein arginine N-methyltransferase (PRMT3)
Durio zibethinus, MapMan bin assignment (PLAZA 5.0)

Identifier: 17.1.4.1
Parent bin: Protein biosynthesis > ribosome biogenesis > ribosome assembly

Genes assigned to this bin (1):
- Duzib128G0348
